Pathway: Pyruvate metabolism - Toxoplasma gondii
KEGG pathway tgo00620
Organism: Toxoplasma gondii (Eukaryotes > Protists > Alveolates > Apicomplexans)
Projected from a reference pathway through KEGG orthologs, so not all of it need apply to this organism.
Class: Metabolism > Carbohydrate metabolism

## Pyruvate oxidation, pyruvate => acetyl-CoA (module M00307, complete in this genome)
1. Pyruvate + Thiamin diphosphate => 2-(alpha-Hydroxyethyl)thiamine diphosphate. Pyruvate + Thiamin diphosphate <=> 2-(alpha-Hydroxyethyl)thiamine diphosphate + CO2 (R00014, EC 1.2.4.1). Catalysed by pyruvate dehydrogenase E1 component subunit alpha: PDHE1A (7893980); pyruvate dehydrogenase E1 component subunit beta: PDHE1B (7895049).
2. 2-(alpha-Hydroxyethyl)thiamine diphosphate + Enzyme N6-(lipoyl)lysine <=> [Dihydrolipoyllysine-residue acetyltransferase] S-acetyldihydrolipoyllysine + Thiamin diphosphate (R03270, EC 1.2.4.1). Catalysed by pyruvate dehydrogenase E1 component subunit alpha: PDHE1A; pyruvate dehydrogenase E1 component subunit beta: PDHE1B.
3. [Dihydrolipoyllysine-residue acetyltransferase] S-acetyldihydrolipoyllysine <=> Acetyl-CoA + Enzyme N6-(dihydrolipoyl)lysine. Acetyl-CoA + Enzyme N6-(dihydrolipoyl)lysine <=> CoA + [Dihydrolipoyllysine-residue acetyltransferase] S-acetyldihydrolipoyllysine (R02569, EC 2.3.1.12). Catalysed by pyruvate dehydrogenase E2 component (dihydrolipoyllysine-residue acetyltransferase): PDHE2 (7894015).
- Alternative to steps 1-3: Pyruvate => Acetyl-CoA. Pyruvate + CoA + NAD+ <=> Acetyl-CoA + CO2 + NADH + H+ (R00209, EC 1.2.1.104). Catalysed by pyruvate dehydrogenase E1 component subunit alpha: PDHE1A; pyruvate dehydrogenase E1 component subunit beta: PDHE1B; dihydrolipoyl dehydrogenase: PDHE3II (7894161), PDHE3I (7901321); pyruvate dehydrogenase E2 component (dihydrolipoyllysine-residue acetyltransferase): PDHE2.
4. Enzyme N6-(dihydrolipoyl)lysine <=> Enzyme N6-(lipoyl)lysine. Enzyme N6-(dihydrolipoyl)lysine + NAD+ <=> Enzyme N6-(lipoyl)lysine + NADH + H+ (R07618, EC 1.8.1.4). Catalysed by dihydrolipoyl dehydrogenase: PDHE3II, PDHE3I.

## Further reactions
- Phosphoenolpyruvate => Pyruvate. ATP + Pyruvate <=> ADP + Phosphoenolpyruvate (R00200, EC 2.7.1.40). Catalysed by pyruvate kinase: PYKI (7901097), PYKII (7895208).
- Acetyl phosphate => Acetate. Acetyl phosphate + H2O <=> Acetate + Orthophosphate (R00317, EC 3.6.1.7). Catalysed by acylphosphatase: TGME49_258940 (7896668).
- Acetate <=> Acetyl adenylate. ATP + Acetate <=> Diphosphate + Acetyl adenylate (R00316, EC 6.2.1.1). Catalysed by acetyl-CoA synthetase: TGME49_266640 (7893775).
- Acetyl adenylate <=> Acetyl-CoA. Acetyl adenylate + CoA <=> AMP + Acetyl-CoA (R00236, EC 6.2.1.1). Catalysed by acetyl-CoA synthetase: TGME49_266640.
- Acetyl-CoA => Acetoacetyl-CoA. 2 Acetyl-CoA <=> CoA + Acetoacetyl-CoA (R00238, EC 2.3.1.9). Catalysed by acetyl-CoA C-acetyltransferase: TGME49_301120 (7896726).
- Pyruvate => Oxaloacetate. ATP + Pyruvate + HCO3- <=> ADP + Orthophosphate + Oxaloacetate (R00344, EC 6.4.1.1). Catalysed by pyruvate carboxylase: TGME49_284190 (7896231).
- Acetyl-CoA => Malonyl-CoA. ATP + Acetyl-CoA + HCO3- <=> ADP + Orthophosphate + Malonyl-CoA (R00742, EC 6.4.1.2). Catalysed by acetyl-CoA carboxylase / biotin carboxylase 1: ACC1 (7895246), ACC2 (7893525).
- Oxaloacetate <=> Phosphoenolpyruvate. ATP + Oxaloacetate <=> ADP + Phosphoenolpyruvate + CO2 (R00341, EC 4.1.1.49). Catalysed by phosphoenolpyruvate carboxykinase (ATP): TGME49_289650 (7899375), TGME49_289930 (7897809).
- Phosphoenolpyruvate => Pyruvate. Nucleoside triphosphate + Pyruvate <=> NDP + Phosphoenolpyruvate (R02320, EC 2.7.1.40). Catalysed by pyruvate kinase: PYKI, PYKII.
- (S)-Malate <=> Fumarate. (S)-Malate <=> Fumarate + H2O (R01082, EC 4.2.1.2). Catalysed by fumarate hydratase, class I: TGME49_267330 (7900937).
- (S)-Malate <=> Oxaloacetate. (S)-Malate + FAD <=> Oxaloacetate + FADH2 (R01257, EC 1.1.5.4). Catalysed by malate dehydrogenase (quinone): TGME49_288500 (7896407).
- Ethanol <=> Acetaldehyde. Ethanol + NAD+ <=> Acetaldehyde + NADH + H+ (R00754, EC 1.1.1.1). Catalysed by S-(hydroxymethyl)glutathione dehydrogenase / alcohol dehydrogenase: TGME49_311780 (7900303).
- (R)-S-Lactoylglutathione => (R)-Lactate. (R)-S-Lactoylglutathione + H2O <=> Glutathione + (R)-Lactate (R01736, EC 3.1.2.6). Catalysed by hydroxyacylglutathione hydrolase: TGME49_281630 (7898600).
- (R)-S-Lactoylglutathione <=> Methylglyoxal. (R)-S-Lactoylglutathione <=> Glutathione + Methylglyoxal (R02530, EC 4.4.1.5). Catalysed by lactoylglutathione lyase: TGME49_248400 (7897904).

## Modules complete in this genome
- Pyruvate oxidation, pyruvate => acetyl-CoA (M00307)
